Iron uptake and transport in root vascular system

Organism: Juglans regia
Source: Plant Reactome R-JRE-9025727; GO: iron ion transport (GO:0006826)

Inferred computationally, by protein orthology, from the curated rice pathway; names of forms and residue numbers follow that pathway's proteins.

Part of: Response to iron deficiency

Steps (the source gives no order; links and order are inferred where one step's product is used by another), forming a cycle whose starting point here is arbitrary:

(1) Fe(III)-DMA influx through YSL15 membrane transporter
Reaction: Fe(III)-DMA [extracellular region] → Fe(III)-DMA [cytosol]
Where:
  Fe(III)-DMA = complex of 2'-deoxymugineic acid, Fe3+
Leads to: step 2

(2) Export of Fe(III)-DMA from xylem cell to extracellular space
Reaction: Fe(III)-DMA [cytosol] → Fe(III)-DMA [extracellular region]
Leads to: step 1, step 3, step 4

(3) Fe(III)-DMA influx through YSL16 membrane transporter
Reaction: Fe(III)-DMA [extracellular region] → Fe(III)-DMA [cytosol]
Catalysed by: Homologues of YSL15 [plasma membrane], iron chelate transmembrane transporter activity
Where:
  Homologues of YSL15 = any of LOC109021705, LOC108989582, Jr16_05370, Jr16_05350, Jr16_05360, Jr04_11370
Leads to: step 2

(4) Import of Fe(III)-DMA from extracellular space to phloem cell
Reaction: Fe(III)-DMA [extracellular region] → Fe(III)-DMA [cytosol]
Leads to: step 2

(5) Export of Fe(II)-NA from xylem cell to extracellular space
Reaction: Fe(II)-NA [cytosol] → Fe(II)-NA [extracellular region]
Where:
  Fe(II)-NA = complex of nicotianamine, Fe2+
  nicotianamine = (S,S,S)-nicotianamine
Leads to: step 6

(6) Import of Fe(II)-NA from extracelluar space to phloem cell
Reaction: Fe(II)-NA [extracellular region] → Fe(II)-NA [cytosol]
Catalysed by: Homologues of YSL15 [plasma membrane], iron-nicotianamine transmembrane transporter activity
Leads to: step 5

(7) DMA efflux mediated by TOM1
Reaction: 2'-deoxymugineic acid [cytosol] → 2'-deoxymugineic acid [extracellular region]
Catalysed by: Homologues of TOM2 [plasma membrane], transmembrane transporter activity
Where:
  Homologues of TOM2 = any of LOC108989699, Jr14_14700, Jr14_14710

(8) Fe(II) influx through IRT1 membrane transporter
Reaction: Fe2+ [extracellular region] → Fe2+ [cytosol]

(9) Fe(II) influx through IRT2 membrane transporter
Reaction: Fe2+ [extracellular region] → Fe2+ [cytosol]
Catalysed by: LOC108981644 [plasma membrane], zinc ion transmembrane transporter activity

(10) Fe(II) influx through NRAMP1 membrane transporter
Reaction: Fe2+ [extracellular region] → Fe2+ [cytosol]
Catalysed by: Homologues of NRAMP1 [plasma membrane], iron ion transmembrane transporter activity
Where:
  Homologues of NRAMP1 = any of Jr06_03650, LOC109003041, Jr15_02940, LOC109008892

(11) Export of Fe(II) from xylem cell to extracellular space
Reaction: Fe2+ [cytosol] → Fe2+ [extracellular region]

(12) Import of Fe(II) from extracellular space to phloem cell
Reaction: Fe2+ [extracellular region] → Fe2+ [cytosol]
Catalysed by: LOC108981644 [plasma membrane], zinc ion transmembrane transporter activity

(13) DMA efflux mediated by TOM2
Reaction: 2'-deoxymugineic acid [cytosol] → 2'-deoxymugineic acid [extracellular region]
Catalysed by: Homologues of TOM2 [plasma membrane], transmembrane transporter activity

Genes (14): Jr04_11370, Jr06_03650, Jr14_14700, Jr14_14710, Jr15_02940, Jr16_05350, Jr16_05360, Jr16_05370, LOC108981644, LOC108989582, LOC108989699, LOC109003041, LOC109008892, LOC109021705